Organism: Thermus oshimai JL-2. Proteins placed by automatic annotation (unreviewed entries).

Sub-pathway: 7,8-dihydroneopterin triphosphate from GTP
Step 1 of 1: GTP cyclohydrolase I (EC 3.5.4.16). Genes: folE (Theos_0152, K7QXP7)
  GTP + H2O = 7,8-dihydroneopterin 3'-triphosphate + formate + H(+) [RHEA:17473]

Pathway: 7,8-dihydroneopterin triphosphate biosynthesis (cofactor biosynthesis) in Thermus oshimai JL-2.
